EMBL GEMs Solirubrobacter soli DSM 22325: Galactose metabolism
Organism: Solirubrobacter soli DSM 22325
3 reactions and 2 genes.
The model file names no subsystems; reactions are grouped by the subsystem or pathway that their identifiers have in BiGG, VMH, KEGG or MetaCyc, so a group may be only a fragment of its pathway.

- Alpha-D-Galactose 1-phosphate + H+ + UTP <=> Diphosphate + UDPgalactose in the cytosol. Galactose 1 phosphate uridylyltransferase (EC 2.7.7.64), encoded by WP_084285148.1.
- H2O + Tryptophanyl-beta-D-glucuronide => D-Glucuronate + H+ + L-Tryptophan in the cytosol. Beta-glucuronidase (tryptophanyl), encoded by WP_084286175.1.
- L-Tryptophan + UDP-D-glucuronate <=> UDP + Tryptophanyl-beta-D-glucuronide in the cytosol. Glucuronosyltransferase (tryptophanyl), no gene assigned.